# Glycerolipid metabolism - Streptococcus anginosus SA1
KEGG pathway sans00561
Organism: Streptococcus anginosus SA1 (Prokaryotes > Bacteria > Bacilli > Streptococcus)
The steps and any description are KEGG's general ones. This genome's genes are matched to them by orthology.
Class: Metabolism > Lipid metabolism

Reactions
1-Acyl-sn-glycerol 3-phosphate => Phosphatidate. Phosphatidate + CoA <=> 1-Acyl-sn-glycerol 3-phosphate + Acyl-CoA (R02241, EC 2.3.1.51). Catalysed by 1-acyl-sn-glycerol-3-phosphate acyltransferase: DK43_03260.
Glycerol => sn-Glycerol 3-phosphate. ATP + Glycerol <=> ADP + sn-Glycerol 3-phosphate (R00847, EC 2.7.1.30). Catalysed by glycerol kinase: glpK (DK43_01225).
Acyl phosphate + sn-Glycerol 3-phosphate => 1-Acyl-sn-glycerol 3-phosphate. Acyl phosphate + sn-Glycerol 3-phosphate <=> 1-Acyl-sn-glycerol 3-phosphate + Orthophosphate (R12241, EC 2.3.1.275). Catalysed by acyl phosphate:glycerol-3-phosphate acyltransferase: DK43_05335.
1,2-Diacyl-sn-glycerol => Phosphatidate. ATP + 1,2-Diacyl-sn-glycerol <=> ADP + Phosphatidate (R02240, EC 2.7.1.107). Catalysed by diacylglycerol kinase (ATP): DK43_05815.
Diglucosyldiacylglycerol => Glycerophosphoglycoglycerolipid. Phosphatidylglycerol + Diglucosyldiacylglycerol <=> 1,2-Diacyl-sn-glycerol + Glycerophosphoglycoglycerolipid (R05081, EC 2.7.8.20). Catalysed by lipoteichoic acid synthase: DK43_03600.
1,2-Diacyl-sn-glycerol => 1,2-Diacyl-3-alpha-D-glucosyl-sn-glycerol. UDP-glucose + 1,2-Diacyl-sn-glycerol <=> UDP + 1,2-Diacyl-3-alpha-D-glucosyl-sn-glycerol (R10850, EC 2.4.1.337). Catalysed by 1,2-diacylglycerol 3-alpha-glucosyltransferase: DK43_06740.
1,2-Diacyl-3-alpha-D-glucosyl-sn-glycerol => alpha-Kojibiosyldiacylglycerol. UDP-glucose + 1,2-Diacyl-3-alpha-D-glucosyl-sn-glycerol <=> UDP + alpha-Kojibiosyldiacylglycerol (R05164, EC 2.4.1.208). Catalysed by 1,2-diacylglycerol-3-alpha-glucose alpha-1,2-glucosyltransferase: DK43_06745.
alpha-Kojibiosyldiacylglycerol => Glycerophosphoglycoglycerolipid. Phosphatidylglycerol + alpha-Kojibiosyldiacylglycerol <=> 1,2-Diacyl-sn-glycerol + Glycerophosphoglycoglycerolipid (R10849, EC 2.7.8.20). Catalysed by lipoteichoic acid synthase: DK43_03600.
Glycerol <=> Glycerone. Glycerol + NAD+ <=> Glycerone + NADH + H+ (R01034, EC 1.1.1.6). Catalysed by glycerol dehydrogenase: DK43_03485.
Glycerone => Glycerone phosphate. Phosphoenolpyruvate + Glycerone <=> Pyruvate + Glycerone phosphate (R01012, EC 2.7.1.121). Catalysed by phosphoenolpyruvate---glycerone phosphotransferase subunit DhaK: DK43_09815; phosphoenolpyruvate---glycerone phosphotransferase subunit DhaL: DK43_09810; phosphoenolpyruvate---glycerone phosphotransferase subunit DhaM: DK43_09805.
D-Glycerate => 2-Phospho-D-glycerate. D-Glycerate + ATP <=> 2-Phospho-D-glycerate + ADP (R08572, EC 2.7.1.165). Catalysed by glycerate 2-kinase: DK43_06525.
Acyl-[acyl-carrier protein] => Acyl phosphate. Acyl-[acyl-carrier protein] + Orthophosphate <=> Acyl phosphate + Acyl-carrier protein (R12240, EC 2.3.1.274). Catalysed by phosphate acyltransferase: DK43_09950.
